Lipid metabolism > glycerolipid biosynthesis > phosphatidylethanolamine > mitochondrial phosphatidylserine decarboxylation pathway > phosphatidylserine decarboxylase
Salvia bowleyana, MapMan bin assignment (PLAZA 5.0)

Identifier: 5.2.4.3.3
Parent bin: Lipid metabolism > glycerolipid biosynthesis > phosphatidylethanolamine > mitochondrial phosphatidylserine decarboxylation pathway

Genes assigned to this bin (1):
- SalBow6G6019
